A KEGG organism pathway
Organism: Candidatus Methanospirare jalkutatii (Prokaryotes > Archaea > Methanobacteriota > Methanospirare)
Projected from a reference pathway through KEGG orthologs, so not all of it need apply to this organism.
Only part of this genome's gene assignments is listed here.

Reaction sequence 1 (genes listed for only part of it)
1) L-Glutamyl-tRNA(Glu) => (S)-4-Amino-5-oxopentanoate. Reaction R04109.
2) (S)-4-Amino-5-oxopentanoate => 5-Aminolevulinate. 5-Aminolevulinate <=> (S)-4-Amino-5-oxopentanoate (R02272, EC 5.4.3.8). Catalysed by glutamate-1-semialdehyde 2,1-aminomutase: hemL (N2V74_07655).
3) 5-Aminolevulinate => Porphobilinogen. 2 5-Aminolevulinate <=> Porphobilinogen + 2 H2O (R00036, EC 4.2.1.24). Catalysed by porphobilinogen synthase: hemB (N2V74_07630).
4) Porphobilinogen => Hydroxymethylbilane. 4 Porphobilinogen + H2O <=> Hydroxymethylbilane + 4 Ammonia (R00084, EC 2.5.1.61). Catalysed by hydroxymethylbilane synthase: hemC (N2V74_07660).
5) Hydroxymethylbilane => Uroporphyrinogen III. Reaction R03165.
6) Uroporphyrinogen III => Precorrin 2. 2 S-Adenosyl-L-methionine + Uroporphyrinogen III <=> 2 S-Adenosyl-L-homocysteine + Precorrin 2 (R03194, EC 2.1.1.107). Catalysed by uroporphyrin-III C-methyltransferase: cobA (N2V74_07515).
7) Precorrin 2 => Sirohydrochlorin. Reaction R03947.
8) Sirohydrochlorin => Siroheme. Reaction R02864.

Further reactions
* Adenosine-GDP-cobinamide + alpha-Ribazole => Cobamide coenzyme. Cobamide coenzyme + GMP <=> Adenosine-GDP-cobinamide + alpha-Ribazole (R05223, EC 2.7.8.26). Catalysed by adenosylcobinamide-GDP ribazoletransferase: cobS (N2V74_01740), cobS (N2V74_04120).
* Nickel-sirohydrochlorin => Nickel-sirohydrochlorin a,c-diamide. Nickel-sirohydrochlorin + 2 ATP + 2 L-Glutamine + 2 H2O <=> Nickel-sirohydrochlorin a,c-diamide + 2 ADP + 2 L-Glutamate + 2 Orthophosphate (R11627, EC 6.3.5.12). Catalysed by Ni-sirohydrochlorin a,c-diamide synthase: cfbB (N2V74_07440).
* Nickel-sirohydrochlorin a,c-diamide => 15,17(3)-Seco-F430-17(3)-acid. ATP + Nickel-sirohydrochlorin a,c-diamide + 3 Reduced acceptor + H2O <=> ADP + Orthophosphate + 15,17(3)-Seco-F430-17(3)-acid + 3 Acceptor (R11628, EC 6.3.3.7). Catalysed by Ni-sirohydrochlorin a,c-diamide reductive cyclase subunit CfbD: cfbD (N2V74_07410).
* Protoporphyrin => Magnesium protoporphyrin. ATP + Protoporphyrin + Magnesium cation + H2O <=> ADP + Orthophosphate + Magnesium protoporphyrin + 2 H+ (R03877, EC 6.6.1.1). Catalysed by magnesium chelatase subunit D: N2V74_02670.

Name of this pathway: Porphyrin metabolism - Candidatus Methanospirare jalkutatii
KEGG pathway mjk00860
Class: Metabolism > Metabolism of cofactors and vitamins
